Lipid metabolism > lipid degradation > triacylglycerol lipase activities
Brachypodium distachyon, MapMan bin assignment (PLAZA 5.0)

Identifier: 5.7.1
Parent bin: Lipid metabolism > lipid degradation
Child terms with annotated genes: Lipid metabolism > lipid degradation > triacylglycerol lipase activities > monoacylglycerol lipase (10); Lipid metabolism > lipid degradation > triacylglycerol lipase activities > diacyl-/triacylglycerol lipase activities (11)

Lipid metabolism > lipid degradation > triacylglycerol lipase activities > monoacylglycerol lipase (10):
- LOC100821298 (caffeoylshikimate esterase)
- LOC100826341 (caffeoylshikimate esterase)
- LOC100828583 (caffeoylshikimate esterase)
- LOC100831076 (caffeoylshikimate esterase)
- LOC100834859 (caffeoylshikimate esterase)
- LOC100835349 (caffeoylshikimate esterase)
- LOC100838781 (caffeoylshikimate esterase)
- LOC100842565 (caffeoylshikimate esterase)
- LOC100843515 (caffeoylshikimate esterase)
- LOC100846206 (caffeoylshikimate esterase)

Lipid metabolism > lipid degradation > triacylglycerol lipase activities > diacyl-/triacylglycerol lipase activities (11):
- LOC100829719 (uncharacterized LOC100829719)
- Bradi2g50610
- LOC100841180 (uncharacterized LOC100841180)
- LOC100843563 (uncharacterized LOC100843563)
- LOC100838556 (triacylglycerol lipase 2)
- LOC100828252 (uncharacterized LOC100828252)
- LOC100822366 (triacylglycerol lipase 1)
- LOC100825185 (triacylglycerol lipase SDP1)
- LOC100843264 (uncharacterized LOC100843264)
- LOC100835430 (triacylglycerol lipase 2)
- LOC100841711 (triacylglycerol lipase 2)
